# Chromatin organisation > chromatin structure > DNA wrapping > histone (H2B)

Organism: Tripterygium wilfordii
Source: MapMan bin assignment (PLAZA 5.0)

Genes assigned to this bin (12):
- TWI79G0499
- TWI38G0665
- TWI79G0399
- TWI63G0437
- TWI79G0631
- TWI79G0888
- TWI38G1006
- TWI53G1269
- TWI74G1395
- TWI75G0743
- TWI15G0450
- TWI75G0375

Identifier: 12.1.1.2
Parent bin: Chromatin organisation > chromatin structure > DNA wrapping
